Glycine biosynthesis in Rathayibacter oskolensis

Class: Amino-acid biosynthesis. Proteins placed by automatic annotation (unreviewed entries).

Sub-pathway: glycine from L-serine
Step 1 of 1: glycine hydroxymethyltransferase (EC 2.1.2.1). Genes: glyA (SAMN06295885_0615, A0A1X7N2J0)
  (6R)-5,10-methylene-5,6,7,8-tetrahydrofolate + glycine + H2O = (6S)-5,6,7,8-tetrahydrofolate + L-serine [RHEA:15481]
